Type III secretion system in Escherichia coli K-12 sub MG1655

Genome GCF_000005845.2 (Gammaproteobacteria); 8 of 37 orthologous groups present.

- FlgN, Flagellar biosynthesis/type III secretory pathway chaperone FlgN (COG3418): b1070 (NP_415588.1, 138 aa)
- MltE, Lytic murein transglycosylase or regulatory protein (may contain LysM/invasin domain), includes type III secretion system proteins IagB/IpgF/YsaH (COG0741): b0211 (NP_414747.1, 452 aa), b1193 (NP_415711.2, 203 aa), b2963 (NP_417438.2, 359 aa), b4392 (NP_418809.4, 645 aa)
- LcrH, Type III secretion system chaperone LcrH/SycD/CesD/SicA/SscA/SscB, contains TPR repeats (COG6021): b2851 (NP_417328.1, 163 aa)
- SctG, Type III secretion system pilotin YscW/InvH/MxiM, SctG/YbaY family (COG3126): b0453 (NP_414987.3, 190 aa)
- SctL, Flagellar biosynthesis/Type III secretion system stator protein FliH/YscL/OrgB/HrpE, SctL family (COG1317): b1940 (NP_416450.2, 228 aa)
- SctN, Flagellar biosynthesis/Type III secretion system ATPase FliI/YscN/InvC/EscN, SctN family (COG1157): b1941 (NP_416451.1, 457 aa)
- SctQ, Flagellar biosynthesis/Type III secretion system protein FliN/YscQ/SpaO/HrcQ, SctQ family (COG1886): b1946 (NP_416456.1, 137 aa)
- YopM, Type III secretion system effector YopM, contains leucine-rich repeats (COG4886): b1471 (YP_009518781.1, 318 aa)
Not found in this genome: LcrQ (COG6030), SctA (COG6009), SctB (COG6010), SctD (COG6011), SctE (COG5613), SctF (COG6012), SctI (COG6013), SctJ (COG4669), SctK (COG6014), SctO (COG6015), SctP (COG6016), SctR (COG4790), SctS (COG4794), SctT (COG4791), SctU (COG4792), SctV (COG4789), SctW (COG6017), SycN (COG6023), TyeA (COG6024), YlqH (COG2257), YopE (COG6025), YopH (COG5599), YopP (COG6026), YopR (COG6028), YopT (COG6029), YscB (COG6020), YscE (COG6019), YscG (COG6018), YscX (COG6022)
